Prostaglandin biosynthesis in Trema orientale

Class: Lipid metabolism. Proteins placed by automatic annotation (unreviewed entries).

Member: prostaglandin-E synthase (EC 5.3.99.3). Genes: TorRG33x02_236590 (A0A2P5E0U8), TorRG33x02_103180 (A0A2P5F808)
  prostaglandin H2 = prostaglandin E2 [RHEA:12893]
  prostaglandin H2 = (12S)-hydroxy-(5Z,8E,10E)-heptadecatrienoate + malonaldehyde [RHEA:48644]
